Organism: Chenopodium quinoa
Source: MapMan bin assignment (PLAZA 5.0)

Genes assigned to this bin (2):
- LOC110714234 (50S ribosomal protein L21, chloroplastic-like)
- LOC110731672 (50S ribosomal protein L21, chloroplastic-like)

MapMan bin: Protein biosynthesis > organelle machinery > plastidial ribosome > large ribosomal subunit proteome > component psRPL21
Identifier: 17.7.2.1.19
Parent bin: Protein biosynthesis > organelle machinery > plastidial ribosome > large ribosomal subunit proteome
